MapMan bin: Cell wall organisation > cutin and suberin > cuticular lipid formation > very-long-chain fatty acyl omega-hydroxylase (CYP86B)
Species: Zea mays
Database: MapMan bin assignment (PLAZA 5.0)
Identifier: 21.9.1.3
Parent bin: Cell wall organisation > cutin and suberin > cuticular lipid formation

Genes assigned to this bin (1):
- LOC100217282 (uncharacterized LOC100217282)
